Organism: Trichothermofontia sichuanensis B231, genome GCF_026240635.1 (Cyanobacteriota); 7 of 12 orthologous groups of one pathway present.

- ribA, GTP cyclohydrolase II (COG0807; EC 3.5.4.25): OOK60_RS02315 (WP_265902455.1, 566 aa)
- ArfB, 2-amino-5-formylamino-6-ribosylaminopyrimidin-4-one 5'-monophosphate deformylase (COG1402; EC 3.5.1.102): OOK60_RS14880 (WP_265901284.1, 268 aa)
- RibD1, Diaminohydroxyphosphoribosylaminopyrimidine deaminase (COG0117; EC 3.5.4.26): OOK60_RS01780 (WP_265902353.1, 367 aa)
- RibD2, 5-amino-6-(5-phosphoribosylamino)uracil reductase (COG1985; EC 1.1.1.193): OOK60_RS01780 (WP_265902353.1, 367 aa)
- RibB, 3,4-dihydroxy-2-butanone 4-phosphate synthase (COG0108; EC 4.1.99.12): OOK60_RS02315 (WP_265902455.1, 566 aa)
- RibC, Riboflavin synthase (COG0307; EC 2.5.1.9): OOK60_RS18130 (WP_265904243.1, 232 aa)
- RibF1, FAD synthase (COG0196; EC 2.7.7.2): OOK60_RS11730 (WP_265900689.1, 352 aa)
Not found in this genome: gch3 (COG2429), RibE (COG0054), RibCA (COG1731), RifK (COG1339), RibL (COG0615)

Pathway or system: Riboflavin/FAD biosynthesis.
